One subsystem of Path2Models BMID000000140710, a genome-scale metabolic model of Shigella boydii serotype 18 (strain CDC 3083-94 / BS512): 2 reactions and 5 genes.
The model assigns no subsystems; reactions are grouped by the KEGG pathway of their KEGG reaction, so a group may be only a fragment of its pathway. Arrows are two-way because the pipeline did not curate directions.

reaction | equation | compartment | EC | gene rule | PMID
L-tyrosine:2-oxoglutarate aminotransferase | 2-oxoglutarate + L-tyrosine zwitterion <=> 3-(4-hydroxyphenyl)pyruvate + L-glutamate | intracellular | 2.6.1.1, 2.6.1.5, 2.6.1.57, 2.6.1.9 | SbBS512_E2390 or SbBS512_E1211 or SbBS512_E4541 | -
Prephenate:NAD+ oxidoreductase(decarboxylating) | prephenate + NAD(+) <=> NADH(2-) + CO(2) + 3-(4-hydroxyphenyl)pyruvate | intracellular | 1.3.1.12, 1.3.1.43, 1.3.1.52 | SbBS512_E2987 or MetaCyc_GI0O_2983_MONOMER | -

Genes: SbBS512_E2390, SbBS512_E1211, SbBS512_E4541, SbBS512_E2987, MetaCyc_GI0O_2983_MONOMER

Subsystem: Novobiocin biosynthesis